Purine metabolism in Criibacterium bergeronii
Subsystem of 1871336.13 (emmamglass/ProbioticsAndWomensHealth), a genome-scale metabolic model of Criibacterium bergeronii. It holds 62 reactions and 73 genes.
The model file names no subsystems; reactions are grouped by the subsystem or pathway that their identifiers have in BiGG, VMH, KEGG or MetaCyc, so a group may be only a fragment of its pathway.
Gene identifiers with a prefix, such as beba:BWI17_07395, appear to be sequence matches in KEGG and can belong to other species.

reaction | equation | compartment | EC | gene rule | PMID
Adenylate Cyclase, Nucleus | ATP → PPi + cAMP + H+ | cytosol | 4.6.1.1 | beba:BWI17_07395 or lfs:HFV01_24045 or sat:SYN_01428 or bof:FQV39_14950 or tit:Thit_1841 or dba:Dbac_0632 or scn:Solca_2394 or len:LEP3755_10520 or ter:Tery_3412 or lfs:HFV01_26090 or lep:Lepto7376_1083 or arp:NIES39_E02730 or aba:Acid345_2395 or lej:ETW24_02810 or star:G3545_23690 | -
Adenosine 3',5'-Phosphate 5'-Nucleotidohydrolase, Nucleus | H2O + cAMP → AMP + H+ | cytosol | 3.1.4.17, 3.1.4.53 | ccoh:SAMEA4530647_0482 or nic:DSQ20_08145 | -
Guanylate Cyclase, Nucleus | GTP → cGMP + PPi + H+ | cytosol | 4.6.1.1, 4.6.1.2 | beba:BWI17_07395 or lfs:HFV01_24045 or sat:SYN_01428 or bof:FQV39_14950 or tit:Thit_1841 or dba:Dbac_0632 or scn:Solca_2394 or len:LEP3755_10520 or ter:Tery_3412 or lfs:HFV01_26090 or lep:Lepto7376_1083 or arp:NIES39_E02730 or aba:Acid345_2395 or lej:ETW24_02810 or star:G3545_23690 | -
Sulfate Adenylyltransferase | APS + PPi → Sulfate + ATP | cytosol | 2.7.7.4 | anc:GBB76_10480 or rpb:RPB_1042 or mgy:MGMSRv2__0471 or brk:CWS35_01960 or rpa:RPA0753 or she:Shewmr4_3071 | -
Adenylylsulfate Kinase | ATP + APS ⇌ 3-phosphoadenylylsulfate + ADP + H+ | cytosol | 2.7.1.25 | anc:GBB76_10480 or rpb:RPB_1042 or mgy:MGMSRv2__0471 or brk:CWS35_01960 or rpa:RPA0753 | -
2'-Deoxyinosine-5'-triphosphate pyrophosphohydrolase | dITP + H2O → dIMP + PPi + 2 H+ | cytosol | 3.6.1.-, 3.6.1.19 | cst:CLOST_0588 | -
XTP pyrophosphohydrolase | XTP + H2O → XMP + PPi + 2 H+ | cytosol | 3.6.1.-, 3.6.1.19, 3.6.1.66 | cst:CLOST_0588 | -
Xanthosine 5'-Phosphate Phosphohydrolase | H2O + XMP → Xanthosine + Phosphate | cytosol | 3.1.3.5 | vpn:A21D_00711 or mdv:C5Q96_06450 or bana:BARAN1_0251 or bpf:BpOF4_05935 or fpra:CG447_02090 | -
IMP dehydrogenase | H2O + NAD + IMP ⇌ NADH + H+ + XMP | cytosol | 1.1.1.205 | emt:CPZ25_008460 | -
Gmp Synthetase | ATP + NH3 + XMP → PPi + AMP + 3 H+ + GMP | cytosol | 6.3.4.1, 6.3.5.2 | cbv:U729_1490 | -
5'-AMP nucleotidase | H2O + GMP ⇌ Phosphate + Guanosine | cytosol | 3.1.3.5 | vpn:A21D_00711 or mdv:C5Q96_06450 or bana:BARAN1_0251 or bpf:BpOF4_05935 or fpra:CG447_02090 | -
Guanylate Kinase | ATP + H+ + GMP ⇌ ADP + GDP | cytosol | 2.7.4.8 | faa:HMPREF0389_00062 | -
GMP synthase | H2O + ATP + L-Glutamine + XMP → PPi + AMP + L-Glutamate + 3 H+ + GMP | cytosol | 6.3.5.2 | cbv:U729_1490 | -
GTP diphosphohydrolase (diphosphate-forming) | H2O + GTP → GMP + PPi + 2 H+ | cytosol | 3.6.1.19, 3.6.1.8 | cst:CLOST_0588 | -
Inosine 5'-triphosphate pyrophosphohydrolase | ITP + H2O → IMP + PPi + 2 H+ | cytosol | 3.6.1.-, 3.6.1.19, 3.6.1.8 | cst:CLOST_0588 | -
5'-AMP nucleotidase | H2O + IMP ⇌ Inosine + Phosphate | cytosol | 3.1.3.5, 3.1.3.99 | vpn:A21D_00711 or mdv:C5Q96_06450 or bana:BARAN1_0251 or bpf:BpOF4_05935 or fpra:CG447_02090 | -
3.6.4.9-RXN | H2O + ATP → ADP + Phosphate + H+ | cytosol | 3.6.1.15, 3.6.1.3, 3.6.1.5 | saf:SULAZ_1426 or play:DNR44_009970 or bfx:BC359_08535 or arf:AR1Y2_1817 or dvl:Dvul_0060 or ngv:CDO52_26660 or cbv:U729_1694 | -
2',3'-Cyclic GMP 3'-nucleotidohydrolase | 2',3'-Cyclic GMP + H2O ⇌ Gp + H+ | cytosol | 3.1.4.16 | vpn:A21D_00711 | -
3'-nucleotidase (GMP) | H2O + Gp → Guanosine + Phosphate | cytosol | 3.1.3.6 | vpn:A21D_00711 | -
2',3'-Cyclic AMP 3'-nucleotidohydrolase | 2',3'-Cyclic AMP + H2O ⇌ 3'-AMP + H+ | cytosol | 3.1.4.16 | vpn:A21D_00711 | -
3'-Adenosine monophosphate phosphohydrolase | H2O + 3'-AMP → Phosphate + Adenosine | cytosol | 3.1.3.6 | vpn:A21D_00711 | -
Purine Nucleoside Phosphorylase | Phosphate + Adenosine ⇌ Adenine + Ribose 1-phosphate | cytosol | 2.4.2.1 | cpy:Cphy_0752 | -
Deoxyadenosine:orthophosphate ribosyltransferase | Adenine + deoxyribose-1-phosphate → Phosphate + Deoxyadenosine | cytosol | 2.4.2.1 | cpy:Cphy_0752 | -
ADENPRIBOSYLTRAN-RXN | PRPP + Adenine → PPi + AMP + H+ | cytosol | 2.4.2.7, 2.4.2.8 | syf:Synpcc7942_2454 or cchv:BTM20_08855 or mby:MSBRM_2908 or amt:Amet_1621 | -
Inosine:Phosphate Alpha-D-Ribosyltransferase | HYXN + Ribose 1-phosphate → Phosphate + Inosine | cytosol | 2.4.2.1, 2.4.2.15 | cpy:Cphy_0752 | -
Xanthosine:Orthophosphate Ribosyltransferase | XAN + Ribose 1-phosphate → Phosphate + Xanthosine | cytosol | 2.4.2.-, 2.4.2.1 | cpy:Cphy_0752 | -
Purine Nucleoside Phosphorylase | Guanine + Ribose 1-phosphate → Phosphate + Guanosine | cytosol | 2.4.2.1, 2.4.2.15 | cpy:Cphy_0752 | -
5'-Nucleotidase | H2O + AMP → Adenosine + Phosphate | cytosol | 3.1.3.5 | vpn:A21D_00711 or mdv:C5Q96_06450 or bana:BARAN1_0251 or bpf:BpOF4_05935 or fpra:CG447_02090 | -
2'-Deoxyadenosine 5'-monophosphate phosphohydrolase | dAMP + H2O → Deoxyadenosine + Phosphate | cytosol | 3.1.3.5 | vpn:A21D_00711 or mdv:C5Q96_06450 or bana:BARAN1_0251 or bpf:BpOF4_05935 or fpra:CG447_02090 | -
Deoxyguanosine:orthophosphate ribosyltransferase | Guanine + deoxyribose-1-phosphate → Phosphate + Deoxyguanosine | cytosol | 2.4.2.1, 2.4.2.4 | cpy:Cphy_0752 | -
Deoxyinosine:orthophosphate ribosyltransferase | HYXN + deoxyribose-1-phosphate → Deoxyinosine + Phosphate | cytosol | 2.4.2.1, 2.4.2.4 | cpy:Cphy_0752 | -
2'-Deoxyguanosine 5'-diphosphate:oxidized-thioredoxin | GDP + trdrd ⇌ dGDP + H2O + trdox | cytosol | 1.17.4.1 | faa:HMPREF0389_01622 or faa:HMPREF0389_01621 | -
dATP:pyruvate O2-phosphotransferase | Phosphoenolpyruvate + H+ + dGDP ⇌ Pyruvate + dGTP | cytosol | 2.7.1.40 | psor:RSJ16_01715 or cst:CLOST_1647 | -
GTP:pyruvate 2-O-phosphotransferase | GDP + Phosphoenolpyruvate + H+ ⇌ Pyruvate + GTP | cytosol | 2.7.1.40 | psor:RSJ16_01715 or cst:CLOST_1647 | -
dATP:pyruvate 2-O-phosphotransferase | Phosphoenolpyruvate + H+ + dADP ⇌ dATP + Pyruvate | cytosol | 2.7.1.40 | psor:RSJ16_01715 or cst:CLOST_1647 | -
2'-Deoxyguanosine 5'-triphosphate diphosphohydrolase | dGTP + H2O → dGMP + PPi + 2 H+ | cytosol | 3.6.1.-, 3.6.1.19 | cst:CLOST_0588 | -
2'-Deoxyguanosine 5'-monophosphate phosphohydrolase | H2O + dGMP → Deoxyguanosine + Phosphate | cytosol | 3.1.3.5 | vpn:A21D_00711 or mdv:C5Q96_06450 or bana:BARAN1_0251 or bpf:BpOF4_05935 or fpra:CG447_02090 | -
Dgmp Phosphotransferase | ATP + H+ + dGMP ⇌ ADP + dGDP | cytosol | 2.7.4.12, 2.7.4.8 | faa:HMPREF0389_00062 | -
2'-Deoxyadenosine 5'-diphosphate:oxidized-thioredoxin | ADP + trdrd ⇌ dADP + H2O + trdox | cytosol | 1.17.4.1 | faa:HMPREF0389_01622 or faa:HMPREF0389_01621 | -
Atp:Damp Phosphotransferase | ATP + H+ + dAMP ⇌ ADP + dADP | cytosol | 2.7.4.11, 2.7.4.3 | psor:RSJ16_00885 | -
Diphosphate 5-Phospho-Alpha-D-Ribosyltransferase | PRPP + Guanine → PPi + H+ + GMP | cytosol | 2.4.2.22, 2.4.2.7, 2.4.2.8 | syf:Synpcc7942_2454 or cchv:BTM20_08855 or mby:MSBRM_2908 or amt:Amet_1621 | -
1-(5'-Phosphoribosyl)-5-Amino-4-Imidazolecarboxamide:Pyrophosphate Phosphoribosyltransferase | 5-Amino-4-imidazolecarboxyamide + PRPP → AICAR + PPi + H+ | cytosol | 2.4.2.7 | syf:Synpcc7942_2454 or cchv:BTM20_08855 or mby:MSBRM_2908 | -
10-Formyltetrahydrofolate:5'-phosphoribosyl-5-amino-4- | 10-Formyltetrahydrofolate + AICAR ⇌ FAICAR + Tetrahydrofolate | cytosol | 2.1.2.3 | euu:ADJ67_04350 | -
Phosphoribosylglycinamide Formyltransferase | 10-Formyltetrahydrofolate + GAR ⇌ H+ + Tetrahydrofolate + N-Formyl-GAR | cytosol | 2.1.2.2 | ruj:E5Z56_10070 | -
Phosphoribosylformylglycinamidine Synthase | N-Formyl-GAR + H2O + ATP + L-Glutamine → 5'-Phosphoribosylformylglycinamidine + ADP + Phosphate + L-Glutamate + H+ | cytosol | 6.3.5.3 | cpro:CPRO_23460 or hco:LOKO_01542 | -
Phosphoribosylformylglycinamidine Cyclo-Ligase | ATP + 5'-Phosphoribosylformylglycinamidine ⇌ AIR + ADP + Phosphate + H+ | cytosol | 6.3.3.1 | cpro:CPRO_23520 | -
IMP 1,2-hydrolase (decyclizing) | FAICAR → H2O + IMP | cytosol | 2.1.2.3, 3.5.4.10 | euu:ADJ67_04350 or cpro:CPRO_23500 | -
5-carboxyamino-1-(5-phospho-D-ribosyl)imidazole carboxymutase | 5'-Phosphoribosyl-4-carboxy-5-aminoimidazole → 5-phosphoribosyl-5-carboxyaminoimidazole + H+ | cytosol | 5.4.99.18 | cpro:CPRO_23550 or mjh:JH146_0840 | -
Gtp Diphosphokinase | ATP + GTP ⇌ AMP + 2 H+ + Guanosine 5'-triphosphate,3'-diphosphate | cytosol | 2.7.6.5 | cst:CLOST_0920 or lacy:A4V08_30685 or cpro:CPRO_04790 or cst:CLOST_1305 | -
Guanosine-5'-Triphosphate,3'-Diphosphate Pyrophosphatase | Guanosine 5'-triphosphate,3'-diphosphate + H2O → Guanosine 3',5'-bis(diphosphate) + Phosphate + H+ | cytosol | 3.6.1.11, 3.6.1.40 | cst:CLOST_0345 or sub:SUB0263 or tid:Thein_0147 | -
Guanosine-3',5'-bis(diphosphate) 3'-pyrophosphohydrolase | H2O + Guanosine 3',5'-bis(diphosphate) → PPi + GDP | cytosol | 3.1.7.2 | ral:Rumal_2551 or cst:CLOST_1305 | -
Adp-Ribose Pyrophosphatase | ADPribose + H2O → AMP + 2 H+ + ribose-5-phosphate | cytosol | 3.6.1.-, 3.6.1.13, 3.6.1.21 | cst:CLOST_1334 or roc:HF520_06180 | -
ATP:carbamate phosphotransferase | ADP + 2 H+ + Carbamoylphosphate → ATP + CO2 + NH3 | cytosol | 2.7.2.2 | ped:ING2D1G_0945 | -
APS:ATP adenylyltransferase | ATP + APS → AppppA + Sulfate + H+ | cytosol | 2.7.7.53 | pfi:PFC_04760 | -
ADP:ATP adenylyltransferase | ATP + ADP → Phosphate + H+ + AppppA | cytosol | 2.7.7.53 | pfi:PFC_04760 | -
Phosphoribosylaminoimidazole-Succinocarboxamide Synthetase | ATP + L-Aspartate + 5'-Phosphoribosyl-4-carboxy-5-aminoimidazole → SAICAR + ADP + Phosphate + 2 H+ | cytosol | 6.3.2.6 | avs:AWM76_06865 | -
Guanine Deaminase | H2O + H+ + Guanine → NH3 + XAN | cytosol | 3.5.4.3 | lby:Lbys_1090 | -
Xmp:Pyrophosphate Phosphoribosyltransferase | PRPP + XAN → PPi + H+ + XMP | cytosol | 2.4.2.22, 2.4.2.8 | amt:Amet_1621 | -
Adenylokinase | ATP + AMP + H+ ⇌ 2 ADP | cytosol | 2.7.4.3 | psor:RSJ16_00885 | -
Glutamine Ribosylpyrophosphate 5-Phosphate Amidotransferase | H2O + L-Glutamine + PRPP → PPi + L-Glutamate + H+ + 5-Phosphoribosylamine | cytosol | 2.4.2.14 | eyy:EGYY_05520 | -
Phosphoribosylglycinamide Synthetase | Glycine + 5-Phosphoribosylamine + ATP → ADP + Phosphate + GAR + H+ | cytosol | 6.3.4.13 | euu:ADJ67_04355 | -
Hypoxanthine Phosphoribosyltransferase | PRPP + HYXN → PPi + H+ + IMP | cytosol | 2.4.2.8 | amt:Amet_1621 | -

Genes: beba:BWI17_07395, lfs:HFV01_24045, sat:SYN_01428, bof:FQV39_14950, tit:Thit_1841, dba:Dbac_0632, scn:Solca_2394, len:LEP3755_10520, ter:Tery_3412, lfs:HFV01_26090, lep:Lepto7376_1083, arp:NIES39_E02730, aba:Acid345_2395, lej:ETW24_02810, star:G3545_23690, euu:ADJ67_04355, anc:GBB76_10480, rpb:RPB_1042, mgy:MGMSRv2__0471, brk:CWS35_01960, rpa:RPA0753, she:Shewmr4_3071, cst:CLOST_0588, saf:SULAZ_1426, play:DNR44_009970, bfx:BC359_08535, arf:AR1Y2_1817, dvl:Dvul_0060, ngv:CDO52_26660, cbv:U729_1694, vpn:A21D_00711, mdv:C5Q96_06450, bana:BARAN1_0251, bpf:BpOF4_05935, fpra:CG447_02090, cst:CLOST_0345, sub:SUB0263, tid:Thein_0147, cpy:Cphy_0752, faa:HMPREF0389_01622, faa:HMPREF0389_01621, syf:Synpcc7942_2454, cchv:BTM20_08855, mby:MSBRM_2908, amt:Amet_1621, cpro:CPRO_23550, mjh:JH146_0840, cst:CLOST_0920, lacy:A4V08_30685, cpro:CPRO_04790, cst:CLOST_1305, cst:CLOST_1334, roc:HF520_06180, ped:ING2D1G_0945, ccoh:SAMEA4530647_0482, nic:DSQ20_08145, psor:RSJ16_01715, cst:CLOST_1647, euu:ADJ67_04350, cpro:CPRO_23500, pfi:PFC_04760, avs:AWM76_06865, emt:CPZ25_008460, cpro:CPRO_23460, hco:LOKO_01542, faa:HMPREF0389_00062, cpro:CPRO_23520, lby:Lbys_1090, cbv:U729_1490, ral:Rumal_2551, psor:RSJ16_00885, ruj:E5Z56_10070, eyy:EGYY_05520